EMBL GEMs Bacillus aidingensis DSM 18341, a genome-scale metabolic model of Bacillus aidingensis DSM 18341: subsystems with one or two reactions
The model file names no subsystems; reactions are grouped by the subsystem or pathway that their identifiers have in BiGG, VMH, KEGG or MetaCyc, so a group may be only a fragment of its pathway.

Glycolysis
1. Dehydrogluconokinase, EC 2.7.1.13
   ATP + 2 H+ + 2-Dehydro-D-gluconate → ADP + 6-Phospho-2-dehydro-D-gluconate  (cytosol)
   Genes: WP_026699610.1
2. Phosphogluconate 2 dehydrogenase, EC 1.1.1.43
   Nicotinamide adenine dinucleotide phosphate - reduced + 6-Phospho-2-dehydro-D-gluconate ⇌ 6-Phospho-D-gluconate + 2 H+ + Nicotinamide adenine dinucleotide phosphate  (cytosol)
   Genes: WP_026699663.1

Aromatic Acid Breakdown
1. HPA permease
   H+ [periplasm] + 3 Hydroxyphenylacetic acid [periplasm] → H+ [cytosol] + 3 Hydroxyphenylacetic acid [cytosol]
   Genes: WP_035710448.1
2. HPA monooxygenase, EC 1.14.14.9
   H+ + Nicotinamide adenine dinucleotide - reduced + O2 + 3 Hydroxyphenylacetic acid → H2O + Nicotinamide adenine dinucleotide + 3-4-Dihydroxyphenylacetate  (cytosol)
   Genes: WP_026702054.1 and WP_026702056.1

Benzoate degradation
1. 3-oxoadipyl-CoA thiolase, EC 2.3.1.174
   Coenzyme A + 3-Oxoadipyl-CoA → Acetyl-CoA + Succinyl-CoA  (cytosol)
   Genes: WP_026699519.1 or WP_026701962.1 or WP_026702064.1

Urea cycle and metabolism of amino groups
1. 4-Aminobutyraldehyde:NAD+ oxidoreductase, EC 1.2.1.3
   4-Aminobutanal + H2O + Nicotinamide adenine dinucleotide phosphate → 4-Aminobutanoate + 2 H+ + Nicotinamide adenine dinucleotide phosphate - reduced  (cytosol)
   Genes: WP_026701537.1

Fatty Acid Degradation
1. Acyl-CoA dehydrogenase (butanoyl-CoA), EC 1.3.99.2
   Crotonoyl-CoA + H+ + Nicotinamide adenine dinucleotide - reduced → Butanoyl-CoA + Nicotinamide adenine dinucleotide  (cytosol)
   Genes: WP_026700600.1 or WP_026701278.1
2. Fatty acid  CoA ligase  tetradecanoate
   ATP + Coenzyme A + Tetradecanoate (n-C14:0) → AMP + Diphosphate + Tetradecanoyl-CoA (n-C14:0CoA)  (cytosol)
   Genes: WP_026700037.1 or WP_026701445.1

Vitamins & Cofactor Biosynthesis
1. [acyl-carrier-protein] phosphodiesterase, EC 3.1.4.14
   Acyl carrier protein + H2O → Apoprotein + H+ + Pantetheine 4'-phosphate  (cytosol)
   Genes: WP_026701923.1 or WP_026702616.1

Propanoate metabolism
1. Acetyl-CoA synthase (propionate), EC 6.2.1.17
   ATP + Coenzyme A + Propionate (n-C3:0) → AMP + Propanoyl-CoA + Diphosphate  (cytosol)
   Genes: WP_026700472.1 or WP_026701370.1

Alternate Carbon, Butanediol Metabolism
1. Acetoin dehydrogenase
   Coenzyme A + Nicotinamide adenine dinucleotide + R Acetoin → Acetaldehyde + Acetyl-CoA + H+ + Nicotinamide adenine dinucleotide - reduced  (cytosol)
   Genes: (WP_026701367.1 and WP_026701368.1 and WP_026701369.1) or (WP_026700016.1 and WP_026700017.1 and WP_026700018.1 and WP_026700019.1)

Pyruvate Met
1. Acylphosphatase (2), EC 3.6.1.7
   Acetyl phosphate + H2O → Acetate + H+ + Phosphate  (cytosol)
   Genes: WP_026700476.1

Purine metabolism (De novo)
1. Phosphoribosylaminoimidazole carboxylase  ATP dependent
   5-amino-1-(5-phospho-D-ribosyl)imidazole + ATP + CO2 + H2O → 5-amino-1-(5-phospho-D-ribosyl)imidazole-4-carboxylate + ADP + 2 H+ + Phosphate  (cytosol)
   Genes: WP_026701508.1 and WP_026701509.1

Stickland Reaction
1. D-alanine transaminase, EC 2.6.1.21
   2-Oxoglutarate + D-Alanine ⇌ D-Glutamate + Pyruvate  (cytosol)
   Genes: WP_084413944.1

Redox Metabolism
1. Peroxidase (multiple substrates), EC 1.11.1.7
   Hydrogen peroxide + Methanol → Formaldehyde + 2 H2O  (cytosol)
   Genes: WP_026702787.1
2. Aldehyde dehydrogenase  formaldehyde  NAD, EC 1.2.1.46
   Formaldehyde + H2O + Nicotinamide adenine dinucleotide → Formate + 2 H+ + Nicotinamide adenine dinucleotide - reduced  (cytosol)
   Genes: WP_026702174.1 or WP_026703022.1

Glycine, serine and threonine metabolism
1. Betaine-aldehyde dehydrogenase, EC 1.2.1.8
   Betaine aldehyde + H2O + Nicotinamide adenine dinucleotide → Glycine betaine + 2 H+ + Nicotinamide adenine dinucleotide - reduced  (cytosol)
   Genes: WP_026699997.1 or WP_026703317.1 or WP_035712049.1
2. Glycine-cleavage complex, EC 1.4.4.2
   Glycine + H+ + Lipoylprotein → CO2 + S Aminomethyldihydrolipoylprotein  (cytosol)
   Genes: WP_026700276.1 and WP_026700277.1

Alternate Carbon and Nitrogen source, Amines and Polyamines Metabolism
1. Betaine-aldehyde dehydrogenase, EC 1.2.1.8
   Betaine aldehyde + H2O + Nicotinamide adenine dinucleotide phosphate → Glycine betaine + 2 H+ + Nicotinamide adenine dinucleotide phosphate - reduced  (cytosol)
   Genes: WP_026699997.1 or WP_026703317.1
2. CHOLINE-SULFATASE-RXN, EC 3.1.6.6
   H2O + Choline sulfate → Choline + H+ + Sulfate  (cytosol)
   Genes: WP_026700663.1

Starch and sucrose metabolism
1. Beta-glucoside kinase
   ATP + H2O + Cellobiose → ADP + D-Glucose 6-phosphate + D-Glucose + H+  (cytosol)
   Genes: WP_026702637.1

Aromatic Compound degradation
1. Benzaldehyde dehydrogenase, EC 1.2.1.29
   H2O + Nicotinamide adenine dinucleotide + Benzaldehyde → 2 H+ + Nicotinamide adenine dinucleotide - reduced + Benzoate  (cytosol)
   Genes: WP_026702165.1
2. VNDH 2, EC 1.2.1.64
   H2O + Nicotinamide adenine dinucleotide + 4-Hydroxybenzaldehyde → 4-Hydroxybenzoate + 2 H+ + Nicotinamide adenine dinucleotide - reduced  (cytosol)
   Genes: WP_026702165.1

Other Amino Acid Metabolism
1. Choline dehydrogenase, EC 1.1.1.1
   Choline + Nicotinamide adenine dinucleotide → Betaine aldehyde + H+ + Nicotinamide adenine dinucleotide - reduced  (cytosol)
   Genes: WP_026701487.1
2. D amino acid oxidase, EC 1.4.3.3
   D-Alanine + H2O + O2 → Hydrogen peroxide + Ammonium + Pyruvate  (cytosol)
   Genes: WP_084414082.1

Other function
1. Choline dehydrogenase  FAD dependent, EC 1.1.99.1
   Choline + Flavin adenine dinucleotide oxidized → Betaine aldehyde + Flavin adenine dinucleotide reduced  (cytosol)
   Genes: WP_026702704.1

Transport, ABC system
1. Choline sulfate ABC transporter
   ATP [cytosol] + H2O [cytosol] + Choline sulfate [periplasm] → ADP [cytosol] + H+ [cytosol] + Phosphate [cytosol] + Choline sulfate [cytosol]
   Genes: WP_026702581.1 and WP_026702583.1 and WP_035711929.1

Pyrimidine metabolism
1. DCTP deaminase, EC 3.5.4.13
   CTP + H+ + H2O → Ammonium + UTP  (cytosol)
   Genes: WP_026699885.1
2. Pyrimidine-nucleoside phosphorylase (cytosine), EC 2.4.2.2
   Cytosine + Alpha-D-Ribose 1-phosphate → Cytidine + Phosphate  (cytosol)
   Genes: WP_026700207.1

Folate biosynthesis
1. Dihydroneopterin aldolase
   Dihydroneopterin → Glycolaldehyde + 2 Amino 4 hydroxy 6 hydroxymethyl 7 8 dihydropteridine  (cytosol)
   Genes: WP_026702313.1
2. Dihydropteroate synthase
   4-Aminobenzoate + 2 Amino 4 hydroxy 6 hydroxymethyl 7 8 dihydropteridine → Dihydropteroate + H2O  (cytosol)
   Genes: WP_026702314.1

Phenylacetyl-CoA pathway
1. 1,2-Dihydroxy-1,2-dihydrophenylacetyl-CoA Hydratase/Isomerase/Ketothiolase complex
   Coenzyme A + 2 H2O + 1,2-Dihydroxy-1,2-dihydrophenylacetyl-CoA → (3S)-3-Hydroxyadipyl-CoA + Acetyl-CoA + H+ + H2  (cytosol)

Riboflavin metabolism
1. GTP cyclohydrolase II
   GTP + 3 H2O → Formate + 2 H+ + Diphosphate + 2 5 Diamino 6 hydroxy 4 5 phosphoribosylamino pyrimidine  (cytosol)
   Genes: WP_026700194.1 or WP_051302682.1 or WP_084414150.1
2. Diaminohydroxyphosphoribosylaminopyrimidine deaminase
   H+ + H2O + 2 5 Diamino 6 hydroxy 4 5 phosphoribosylamino pyrimidine → 5-Amino-6-(5'-phosphoribosylamino)uracil + Ammonium  (cytosol)
   Genes: WP_026700196.1

Aromatic Compounds Degradation, B Ketoadipate pathway
1. Dehydroshikimate dehydratase, EC 4.2.1.118
   3-Dehydroshikimate → H2O + 3,4-Dihydroxybenzoate  (cytosol)
   Genes: WP_026699813.1

Methane metabolism
1. Formate dehydrogenase, EC 1.2.1.2
   Formate + Nicotinamide adenine dinucleotide → CO2 + Nicotinamide adenine dinucleotide - reduced  (cytosol)
   Genes: WP_026703075.1 and WP_084414238.1

One carbon pool by folate
1. Glycine cleavage complex, EC 2.1.2.10
   5,6,7,8-Tetrahydrofolate + S Aminomethyldihydrolipoylprotein → 5,10-Methylenetetrahydrofolate + Ammonium + Dihydrolipolprotein  (cytosol)
   Genes: WP_026700278.1 or (WP_026700278.1 and WP_026700598.1)

Xylan Metabolism
1. Alpha-glucuronidase, de-branching xylan
   H2O + Xylan (4 backbone units, 1 glcur side chain) ⇌ D-Glucuronate + Xylotetraose  (cytosol)
   Genes: WP_026702995.1
2. Exo-xylosidase
   3 H2O + Xylotetraose ⇌ 4 D-Xylose  (cytosol)

Glutathione metabolism
1. Glutathione peridoxase, EC 1.11.1.9
   2 Reduced glutathione + Hydrogen peroxide → Oxidized glutathione + 2 H2O  (cytosol)
   Genes: WP_026702785.1

Tyrosine metabolism
1. 2-hydroxyhepta-2,4-diene-1,7-dioate isomerase
   2-Hydroxyhepta-2-4-dienedioate ⇌ 2-Oxohept-3-ene-1,7-dioate  (cytosol)
   Genes: WP_026702158.1 or WP_026703247.1

Citrate cycle (TCA cycle)
1. Isocitrate dehydrogenase (NAD), EC 1.1.1.41
   Isocitrate + Nicotinamide adenine dinucleotide ⇌ 2-Oxoglutarate + CO2 + Nicotinamide adenine dinucleotide - reduced  (cytosol)
   Genes: WP_026699589.1

ICIT transport
1. Isocitrate transport inout via proton symport
   H+ [extracellular space] + Isocitrate [extracellular space] ⇌ H+ [cytosol] + Isocitrate [cytosol]
   Genes: WP_026702211.1

Channel-type facilitator
1. Potassium transport out via proton antiport
   Potassium [cytosol] + H+ [extracellular space] → H+ [cytosol] + Potassium [extracellular space]
   Genes: WP_026700373.1 or WP_026700374.1 or WP_026700375.1 or WP_026700376.1 or WP_026700378.1 or WP_035710273.1

Inositol phosphate metabolism
1. Myo Inositol 1 phosphate synthase, EC 5.5.1.4
   D-Glucose 6-phosphate → 1D-myo-Inositol 1-phosphate  (cytosol)
   Genes: WP_026699996.1

1 2 Propanediol Catabolism
1. Methylmalonate-semialdehyde dehydrogenase (propanol), EC 1.2.1.87
   Coenzyme A + Nicotinamide adenine dinucleotide + Propanal ⇌ H+ + Nicotinamide adenine dinucleotide - reduced + Propanoyl-CoA  (cytosol)
   Genes: WP_026699820.1

Inositol Metabolism
1. Methylmalonate-semialdehyde dehydrogenase (malonic semialdehyde), EC 1.2.1.27
   Coenzyme A + Malonate semialdehyde + Nicotinamide adenine dinucleotide → Acetyl-CoA + CO2 + Nicotinamide adenine dinucleotide - reduced  (cytosol)
   Genes: WP_026699820.1

Purine metabolism
1. Nucleoside diphosphate kinase  ATPIDP, EC 2.7.4.6
   ATP + IDP → ADP + ITP  (cytosol)
   Genes: WP_026700956.1

Other
1. Ammomnium proton dissociation
   H+ + Ammonia ⇌ Ammonium  (cytosol)
   Genes: none (spontaneous)

NAD Metabolism
1. Nicotinamide ribonucleotide phosphohydrolase, EC 3.1.3.5
   H2O + NMN → Phosphate + N Ribosylnicotinamide C11H15N2O5  (cytosol)
   Genes: WP_051302249.1
2. Purine nucleoside phosphorylase, EC 2.4.2.1
   Phosphate + N Ribosylnicotinamide C11H15N2O5 ⇌ H+ + Nicotinamide + Alpha-D-Ribose 1-phosphate  (cytosol)
   Genes: WP_026700209.1

Biomass and maintenance functions
1. Nucleoside-triphosphatase (ATP), EC 3.6.4.9
   ATP + H2O → ADP + H+ + Phosphate  (cytosol)
   Genes: WP_026700350.1 or WP_026701017.1 or WP_026702321.1
2. ATP maintenance requirement, EC 3.6.1.15, 3.6.1.3, 3.6.1.5
   ATP + H2O → ADP + H+ + Phosphate  (cytosol)
   Genes: none (spontaneous)

TCA cycle
1. Pyruvate carboxylase, EC 6.4.1.1
   ATP + Bicarbonate + Pyruvate → ADP + H+ + Oxaloacetate + Phosphate  (cytosol)
   Genes: WP_026700094.1
2. Pyruvate dehydrogenase (dihydrolipoamide dehydrogenase) reversible, EC 1.8.1.4
   Nicotinamide adenine dinucleotide + Dihydrolipoamide → H+ + Nicotinamide adenine dinucleotide - reduced + Lipoamide  (cytosol)
   Genes: WP_026700078.1

Gluconeogenesis
1. Pyruvate dehydrogenase (lipoamide), EC 1.2.4.1
   H+ + Pyruvate + Lipoamide → CO2 + S-Acetyldihydrolipoamide  (cytosol)
   Genes: WP_026700017.1
2. Pyruvate dehydrogenase (dihydrolipoamide) reversible, EC 2.3.1.12
   Coenzyme A + S-Acetyldihydrolipoamide ⇌ Acetyl-CoA + Dihydrolipoamide  (cytosol)

Phenylalanine metabolism
1. Phenylacetyl-CoA oxygenase/reductase
   H2 + O2 + Phenylacetyl-CoA → 1,2-Dihydroxy-1,2-dihydrophenylacetyl-CoA  (cytosol)

Respiration
1. Polyphosphate kinase
   ATP + Diphosphate → ADP + Inorganic triphosphate  (cytosol)
   Genes: WP_026700317.1

Vitamin B6 metabolism
1. Pyridoxine oxidase, EC 1.4.3.5
   O2 + Pyridoxine → Hydrogen peroxide + Pyridoxal  (cytosol)

Pentose and glucuronate interconversions
1. RBK Dr, EC 2.7.1.16, 2.7.1.47
   ATP + D-Ribulose → ADP + H+ + D-Ribulose 5-phosphate  (cytosol)
   Genes: WP_035710849.1

PEP-dependent transporter
1. D-sorbitol transport via PEP:Pyr PTS
   Phosphoenolpyruvate [cytosol] + D-Sorbitol [extracellular space] → Pyruvate [cytosol] + D-Sorbitol 6-phosphate [cytosol]

Secondary transporters
1. D sorbitol transport in via proton symport
   H+ [extracellular space] + D-Sorbitol [extracellular space] → H+ [cytosol] + D-Sorbitol [cytosol]

Oxidoreduction of electron transfer metabolites
1. Succinyl-coA reductase (NADPH), EC 1.2.1.76
   H+ + Nicotinamide adenine dinucleotide phosphate - reduced + Succinyl-CoA ⇌ Coenzyme A + Nicotinamide adenine dinucleotide phosphate + Succinic semialdehyde  (cytosol)
   Genes: WP_051302730.1

SUCC transport
1. Succinate transport via ABC system
   ATP [cytosol] + H2O [cytosol] + Succinate [extracellular space] → ADP [cytosol] + H+ [cytosol] + Phosphate [cytosol] + Succinate [cytosol]
   Genes: WP_026699546.1

Cofactor and Prosthetic Group Metabolism
1. Hydrogen peroxide reductase (thioredoxin), EC 1.11.1.16
   Hydrogen peroxide + Reduced thioredoxin → 2 H2O + Oxidized thioredoxin  (cytosol)
   Genes: WP_026701450.1 and WP_026703394.1

Thiamine metabolism
1. Thiaminase, EC 3.5.99.2
   H2O + Thiamin → 4-Amino-5-hydroxymethyl-2-methylpyrimidine + 4-Methyl-5-(2-hydroxyethyl)-thiazole + H+  (cytosol)
   Genes: WP_026699624.1

Tryptophan metabolism
1. Tryptophan transaminase, EC 2.6.1.27
   2-Oxoglutarate + L-Tryptophan ⇌ L-Glutamate + Indolepyruvate  (cytosol)
   Genes: WP_026703209.1 or WP_026703328.1 or WP_035709735.1

Aminosugar metabolism
1. UDP-N-acetyl-D-glucosamine 2-epimerase (Hydrolysis), EC 5.1.3.7
   H2O + UDP-N-acetyl-D-glucosamine → N-Acetyl-D-mannosamine + H+ + UDP  (cytosol)
   Genes: WP_026700735.1 or WP_026703236.1